One subsystem of EMBL GEMs Rhizobium etli CFN 42, a genome-scale metabolic model of Rhizobium etli CFN 42: 3 reactions and 4 genes.
The model file names no subsystems; reactions are grouped by the subsystem or pathway that their identifiers have in BiGG, VMH, KEGG or MetaCyc, so a group may be only a fragment of its pathway.

reaction | equation | compartment | EC | gene rule | PMID
Beta-glucosidase | H2O + Cellobiose → 2 D-Glucose | cytosol | 3.2.1.74 | WP_011428778.1 | -
Alpha glucosidase | H2O + Maltose → 2 D-Glucose | cytosol | 3.2.1.20 | WP_011426331.1 or WP_011426516.1 or WP_011428584.1 | -
Maltose phosphorylase | Maltose + Phosphate → D-Glucose + Beta D Glucose 1 phosphate | cytosol | 2.4.1.8 | - | -

Subsystem: Starch and sucrose metabolism